A KEGG organism pathway
Organism: Prescottella soli (Prokaryotes > Bacteria > Actinomycetota > Prescottella)
Genes are placed on KEGG's reference pathway by orthology. The organism may not use every step.
Only part of this genome's gene assignments is listed here.

[Reactions]
5-Carboxy-2-pentenoyl-CoA => (3S)-3-Hydroxyadipyl-CoA. 5-Carboxy-2-pentenoyl-CoA + H2O <=> (3S)-3-Hydroxyadipyl-CoA (R06942, EC 4.2.1.17). Catalysed by enoyl-CoA hydratase: ABI214_06020; 3-hydroxyacyl-CoA dehydrogenase / enoyl-CoA hydratase / 3-hydroxybutyryl-CoA epimerase: ABI214_11985.
(3S)-3-Hydroxyadipyl-CoA => 3-Oxoadipyl-CoA. (3S)-3-Hydroxyadipyl-CoA + NAD+ <=> 3-Oxoadipyl-CoA + NADH + H+ (R06941, EC 1.1.1.35). Catalysed by 3-hydroxyacyl-CoA dehydrogenase / enoyl-CoA hydratase / 3-hydroxybutyryl-CoA epimerase: ABI214_11985.

The pathway described above: Caprolactam degradation - Prescottella soli
KEGG pathway psow00930
Class: Metabolism > Xenobiotics biodegradation and metabolism
